MapMan bin: RNA biosynthesis > transcriptional regulation > Homeobox  transcription factor superfamily > transcription factor (PHD)
Species: Dioscorea dumetorum
Database: MapMan bin assignment (PLAZA 5.0)
Identifier: 15.5.3.8
Parent bin: RNA biosynthesis > transcriptional regulation > Homeobox  transcription factor superfamily

Genes assigned to this bin (2):
- DDU325G0001
- DDU506G0209
